Organism: Botrytis fragariae. Proteins placed by automatic annotation (unreviewed entries).

Member: thymidylate synthase (EC 2.1.1.45). Genes: Bfra_005773 (A0A8H6EHE3)
  dUMP + (6R)-5,10-methylene-5,6,7,8-tetrahydrofolate = 7,8-dihydrofolate + dTMP [RHEA:12104]

Pathway: dTTP biosynthesis (pyrimidine metabolism) in Botrytis fragariae.
